KEGG_ZEAXANTHIN_EPOXIDASE
Populus trichocarpa, PlantGSEA

zeaxanthin epoxidase

Genes (2):
- Potri.005G138400
- Potri.007G044300
